Pyrimidine salvage in Crassaminicella indica 143-21

Genome GCF_019203185.1 (Clostridia); 7 of 11 orthologous groups present.

- Cdd, Cytidine deaminase (COG0295; EC 3.5.4.5): KVH43_RS10050 (WP_218282401.1, 131 aa)
- SsnA, Cytosine deaminase (COG0402; EC 3.5.4.1): KVH43_RS12680 (WP_218282880.1, 429 aa)
- Upp, Uracil phosphoribosyltransferase (COG0035; EC 2.4.2.9): KVH43_RS03090 (WP_218283419.1, 209 aa)
- PyrR, Uracil phosphoribosyltransferase (COG2065; EC 2.4.2.9): KVH43_RS10885 (WP_218282551.1, 180 aa)
- Udk, Uridine kinase (COG0572; EC 2.7.1.48): KVH43_RS09610 (WP_218282323.1, 554 aa), KVH43_RS11590 (WP_218282683.1, 216 aa)
- DeoA, Thymidine phosphorylase (COG0213; EC 2.4.2.4): KVH43_RS00160 (WP_218282988.1, 441 aa)
- Tdk, Thymidine kinase (COG1435; EC 2.7.1.21): KVH43_RS00440 (WP_218283018.1, 192 aa)
Not found in this genome: NrdB (COG0208), NrdA (COG0209), Udp (COG2820), URH1 (COG1957)
